C5-branched dibasic acid metabolism in Ailuropoda melanoleuca
Subsystem of 9646 (GEMsforTrophicLevels), a genome-scale metabolic model of Ailuropoda melanoleuca. It holds 8 reactions and 3 genes.

reaction | equation | compartment | EC | gene rule | PMID
HMR_8664 | (3S)-citramalyl-CoA <=> H2O + itaconyl-CoA | mitochondria | 4.2.1.56 | - | -
HMR_8662 | CoA + GTP + itaconate <=> GDP + itaconyl-CoA + Pi | mitochondria | 6.2.1.5 | (SUCLG1 and SUCLG2) or (SUCLG1 and SUCLA2) | -
HMR_8663 | ADP + itaconyl-CoA + Pi <=> ATP + CoA + itaconate | mitochondria | 6.2.1.5 | (SUCLG1 and SUCLG2) or (SUCLG1 and SUCLA2) | -
HMR_8665 | (3S)-citramalyl-CoA <=> H2O + mesaconyl-CoA | mitochondria | 4.2.1.56 | - | -
HMR_8667 | ADP + mesaconyl-CoA + Pi <=> ATP + CoA + mesaconate | mitochondria | 6.2.1.5 | (SUCLG1 and SUCLG2) or (SUCLG1 and SUCLA2) | -
HMR_8668 | CoA + GTP + mesaconate <=> GDP + mesaconyl-CoA + Pi | mitochondria | 6.2.1.5 | (SUCLG1 and SUCLG2) or (SUCLG1 and SUCLA2) | -
HMR_8669 | H2O + mesaconyl-CoA => acetyl-CoA + pyruvate | mitochondria | - | - | -
HMR_8666 | (3S)-citramalyl-CoA => acetyl-CoA + pyruvate | mitochondria | 4.1.3.25 | - | -

Genes: SUCLG1, SUCLG2, SUCLA2